# Carbohydrate metabolism > sucrose metabolism > degradation > fructose kinase

Organism: Vanilla planifolia
Source: MapMan bin assignment (PLAZA 5.0)

Genes assigned to this bin (3):
- HPP92_002742
- HPP92_007335
- HPP92_026954

Identifier: 3.1.4.4
Parent bin: Carbohydrate metabolism > sucrose metabolism > degradation
